Staphyloxanthin biosynthesis in Pedobacter psychrophilus

Class: Carotenoid biosynthesis. Proteins placed by automatic annotation (unreviewed entries).

Other members. Genes: A5893_04195 (A0A179DP41)
